Lipid metabolism > glycerolipid synthesis > phosphatidic acid > lipid phosphate phosphatase
Arabidopsis thaliana, MapMan bin assignment (Mercator4 X4, Ensembl Plants 39)

Identifier: 5.2.1.6
Parent bin: Lipid metabolism > glycerolipid synthesis > phosphatidic acid

Genes assigned to this bin (3):
- LPP3 (lipid phosphate phosphatase 3)
- LPP4 (Phosphatidic acid phosphatase (PAP2) family protein)
- PAP1
